Organism: Arabidopsis thaliana
Source: MapMan bin assignment (PLAZA 5.0)

Genes assigned to this bin (1):
- CYP51G1 (CYTOCHROME P450 51G1)

MapMan bin: Lipid metabolism > phytosterol biosynthesis > plant sterol pathway > obtusifoliol 14-alpha demethylase
Identifier: 5.5.1.2
Parent bin: Lipid metabolism > phytosterol biosynthesis > plant sterol pathway
